One subsystem of EMBL GEMs Spiroplasma chrysopicola DF 1, a genome-scale metabolic model of Spiroplasma chrysopicola DF 1: 5 reactions and 3 genes.
The model file names no subsystems; reactions are grouped by the subsystem or pathway that their identifiers have in BiGG, VMH, KEGG or MetaCyc, so a group may be only a fragment of its pathway.

reaction | equation | compartment | EC | gene rule | PMID
Formate-tetrahydrofolate ligase | ATP + Formate + 5,6,7,8-Tetrahydrofolate → 10-Formyltetrahydrofolate + ADP + Phosphate | cytosol | 6.3.4.3 | WP_016338998.1 or WP_016338999.1 | -
Methenyltetrahydrofolate cyclohydrolase | H2O + 5,10-Methenyltetrahydrofolate ⇌ 10-Formyltetrahydrofolate + H+ | cytosol | 3.5.4.9 | WP_016338998.1 or WP_016338999.1 | -
Methylenetetrahydrofolate dehydrogenase (NADP) | 5,10-Methylenetetrahydrofolate + Nicotinamide adenine dinucleotide phosphate ⇌ 5,10-Methenyltetrahydrofolate + Nicotinamide adenine dinucleotide phosphate - reduced | cytosol | 1.5.1.5 | WP_016338999.1 | -
Dihydrofolate reductase | 7,8-Dihydrofolate + Nicotinamide adenine dinucleotide phosphate ⇌ Nicotinamide adenine dinucleotide phosphate - reduced + Folate | cytosol | - | WP_016338774.1 | -
Folate reductase | Nicotinamide adenine dinucleotide phosphate - reduced + Folate → 7,8-Dihydrofolate + Nicotinamide adenine dinucleotide phosphate | cytosol | 1.5.1.3 | WP_016338774.1 | -

Genes: WP_016338774.1, WP_016338998.1, WP_016338999.1

Subsystem: Folate Metabolism